IMP biosynthesis via salvage pathway in Gordonia amarae NBRC 15530

Class: Purine metabolism. Proteins placed by automatic annotation (unreviewed entries).

Sub-pathway: IMP from hypoxanthine
Step 1 of 1: hypoxanthine phosphoribosyltransferase (EC 2.4.2.8). Genes: hpt (GOAMR_72_00190, G7GW04)
  GMP + diphosphate = guanine + 5-phospho-alpha-D-ribose 1-diphosphate [RHEA:25424]
  IMP + diphosphate = hypoxanthine + 5-phospho-alpha-D-ribose 1-diphosphate [RHEA:17973]
